A KEGG organism pathway
Organism: Opisthocomus hoazin (hoatzin) (Eukaryotes > Animals > Birds > other Neoaves)
Derived from the reference map by orthology, which does not show that the pathway is active here.

Interactions and regulation (reference wiring, genes placed by orthology)
* Key: -> activation, -| inhibition, => induced expression, =| repressed expression, --- binding, -+- dissociation, ..> indirect effect, -/- lost interaction, ... state change.
* TNFRSF1A -> TRADD
* TRADD -> TRAF2
* TRAF2 -> MTOR; MAPK9/MAPK10/MAPK8; CHUK/IKBKB (indirect effect)
* MTOR -| IRS1/IRS4
* CHUK/IKBKB phosphorylates NFKBIA/NFKBIE
* CHUK/IKBKB -| IRS1/IRS4 (phosphorylation)
* MAPK9/MAPK10/MAPK8 -| IRS1/IRS4 (phosphorylation)
* TNFRSF1B -> TRAF2
* NFKB1 -+- NFKBIA/NFKBIE
* PRKCQ -> CHUK/IKBKB; MAPK9/MAPK10/MAPK8
* PRKCQ is linked to Diacylglycerol (relation type not given)
* AKT1/AKT3/AKT2 is linked to N-Acylsphingosine (relation type not given)
* CD36 is linked to Fatty acid (relation type not given)
* ACSL6 group (ACSL6, ACSL1, ACSL5, ACSL3, ACSL4, ACSBG2, ACSBG1) is linked to Fatty acid (relation type not given)

Genes
* TNFRSF1A (104335960): tumor necrosis factor receptor superfamily member 1A-like [K03158]
* TRADD (104334768): tumor necrosis factor receptor type 1-associated DEATH domain protein [K03171]
* TNFRSF1B (104332995): tumor necrosis factor receptor superfamily member 1B [K05141]
* TRAF2 (104338189): TNF receptor-associated factor 2 [K03173; EC 2.3.2.27]
* MTOR (104332764): serine/threonine-protein kinase mTOR [K07203; EC 2.7.11.1]
* MAPK9 (104326885): mitogen-activated protein kinase 9 isoform X1 [K04440; EC 2.7.11.24]
* MAPK10 (104331780): mitogen-activated protein kinase 10 isoform X1 [K04440; EC 2.7.11.24]
* MAPK8 (104337811): mitogen-activated protein kinase 8 isoform X1 [K04440; EC 2.7.11.24]
* CHUK (104330387): inhibitor of nuclear factor kappa-B kinase subunit alpha [K04467; EC 2.7.11.10]
* IKBKB (104333228): LOW QUALITY PROTEIN: inhibitor of nuclear factor kappa-B kinase subunit beta [K07209; EC 2.7.11.10]
* NFKBIA (104338140): NF-kappa-B inhibitor alpha [K04734]
* NFKBIE (104326695): LOW QUALITY PROTEIN: NF-kappa-B inhibitor epsilon [K05872]
* NFKB1 (104331648): nuclear factor NF-kappa-B p105 subunit [K02580]
* IRS1 (104337997): LOW QUALITY PROTEIN: insulin receptor substrate 1 [K16172]
* IRS4 (104339082): insulin receptor substrate 4 [K07187]
* AKT1 (104335294): RAC-alpha serine/threonine-protein kinase [K04456; EC 2.7.11.1]
* AKT3 (104336332): RAC-gamma serine/threonine-protein kinase isoform X1 [K04456; EC 2.7.11.1]
* AKT2 (104336356): RAC-beta serine/threonine-protein kinase isoform X1 [K04456; EC 2.7.11.1]
* CD36 (104337609): platelet glycoprotein 4 isoform X1 [K06259]
* ACSL6 (104327486): LOW QUALITY PROTEIN: long-chain-fatty-acid--CoA ligase 6 [K01897; EC 6.2.1.3]
* ACSL1 (104328905): long-chain-fatty-acid--CoA ligase 1 isoform X1 [K01897; EC 6.2.1.3]
* ACSL5 (104336376): long-chain-fatty-acid--CoA ligase 5 isoform X1 [K01897; EC 6.2.1.3]
* ACSL3 (104337990): long-chain-fatty-acid--CoA ligase 3 [K01897; EC 6.2.1.3]
* ACSL4 (104339084): long-chain-fatty-acid--CoA ligase 4 isoform X1 [K01897; EC 6.2.1.3]
* ACSBG2 (104327322): long-chain-fatty-acid--CoA ligase ACSBG2 [K15013; EC 6.2.1.3]
* ACSBG1 (104337420): long-chain-fatty-acid--CoA ligase ACSBG1 [K15013; EC 6.2.1.3]
* PRKCQ (104336811): protein kinase [K18052; EC 2.7.11.13]

This pathway is Adipocytokine signaling pathway - Opisthocomus hoazin (hoatzin).
KEGG pathway oha04920
Class: Organismal Systems > Endocrine system

Increased adipocyte volume and number are positively correlated with leptin production, and negatively correlated with production of adiponectin. Leptin is an important regulator of energy intake and metabolic rate primarily by acting at hypothalamic nuclei. Leptin exerts its anorectic effects by modulating the levels of neuropeptides such as NPY, AGRP, and alpha-MSH. This leptin action is through the JAK kinase, STAT3 phosphorylation, and nuclear transcriptional effect. Adiponectin lowers plasma glucose and FFAs. These effects are partly accounted for by adiponectin-induced AMPK activation, which in turn stimulates skeletal muscle fatty acid oxidation and glucose uptake. Furthermore, activation of AMPK by adiponectin suppresses endogenous glucose production, concomitantly with inhibition of PEPCK and G6Pase expression. The proinflammatory cytokine TNFalpha has been implicated as a link between obesity and insulin resistance. TNFalpha interferes with early steps of insulin signaling. Several data have shown that TNFalpha inhibits IRS1 tyrosine phosphorylation by promoting its serine phosphorylation. Among the serine/threonine kinases activated by TNFalpha, JNK, mTOR and IKK have been shown to be involved in this phosphorylation.
